EMBL GEMs Geodermatophilus nigrescens DSM 45408: Histidine metabolism
Organism: Geodermatophilus nigrescens DSM 45408
11 reactions and 15 genes.
The model file names no subsystems; reactions are grouped by the subsystem or pathway that their identifiers have in BiGG, VMH, KEGG or MetaCyc, so a group may be only a fragment of its pathway.

1. Allantoate amidinohydrolase  reversible, EC 3.5.3.4
   Allantoate + H2O <-> (-)-Ureidoglycolate + Urea  (cytosol)
   Genes: WP_073417735.1

2. Phosphoribosylpyrophosphate synthetase, EC 2.7.6.1
   ATP + Alpha-D-Ribose 5-phosphate <-> AMP + H+ + 5-Phospho-alpha-D-ribose 1-diphosphate  (cytosol)
   Genes: WP_073418578.1

3. ATP phosphoribosyltransferase, EC 2.4.2.17
   ATP + 5-Phospho-alpha-D-ribose 1-diphosphate -> Diphosphate + 1-(5-Phosphoribosyl)-ATP  (cytosol)
   Genes: WP_073422522.1

4. Phosphoribosyl-ATP pyrophosphatase, EC 3.6.1.31
   H2O + 1-(5-Phosphoribosyl)-ATP -> H+ + Diphosphate + 1-(5-Phosphoribosyl)-AMP  (cytosol)
   Genes: WP_073422523.1

5. Phosphoribosyl-AMP cyclohydrolase, EC 3.5.4.19
   H2O + 1-(5-Phosphoribosyl)-AMP -> 1-(5-Phosphoribosyl)-5-[(5-phosphoribosylamino)methylideneamino]imidazole-4-carboxamide  (cytosol)
   Genes: WP_073422616.1

6. 1-(5-phosphoribosyl)-5-[(5-phosphoribosylamino)methylideneamino)imidazole-4-carboxamide isomerase, EC 5.3.1.16
   1-(5-Phosphoribosyl)-5-[(5-phosphoribosylamino)methylideneamino]imidazole-4-carboxamide <-> 5-[(5-phospho-1-deoxyribulos-1-ylamino)methylideneamino]-1-(5-phosphoribosyl)imidazole-4-carboxamide  (cytosol)
   Genes: WP_073422448.1

7. Imidazole-glycerol-3-phosphate synthase, EC 4.1.3.-
   L-Glutamine + 5-[(5-phospho-1-deoxyribulos-1-ylamino)methylideneamino]-1-(5-phosphoribosyl)imidazole-4-carboxamide -> 5-Amino-1-(5-Phospho-D-ribosyl)imidazole-4-carboxamide + D-erythro-1-(Imidazol-4-yl)glycerol 3-phosphate + L-Glutamate + H+  (cytosol)
   Genes: WP_073422450.1

8. Imidazoleglycerol-phosphate dehydratase, EC 4.2.1.19
   D-erythro-1-(Imidazol-4-yl)glycerol 3-phosphate -> H2O + 3-(Imidazol-4-yl)-2-oxopropyl phosphate  (cytosol)
   Genes: WP_073422435.1

9. Histidinol-phosphate transaminase, EC 2.6.1.9
   L-Glutamate + 3-(Imidazol-4-yl)-2-oxopropyl phosphate -> 2-Oxoglutarate + L-Histidinol phosphate  (cytosol)
   Genes: WP_073418212.1 or WP_073421474.1 or WP_073422434.1

10. Histidinol-phosphatase, EC 3.1.3.15
   H2O + L-Histidinol phosphate -> L-Histidinol + Phosphate  (cytosol)
   Genes: WP_073419436.1 or WP_073421630.1 or WP_073422224.1

11. Histidinol dehydrogenase, EC 1.1.1.23
   H2O + L-Histidinol + 2 NAD+ -> 3 H+ + L-Histidine + 2 NADH  (cytosol)
   Genes: WP_073422433.1

Genes: WP_073417735.1, WP_073422522.1, WP_073422433.1, WP_073419436.1, WP_073421630.1, WP_073422224.1, WP_073418212.1, WP_073421474.1, WP_073422434.1, WP_073422450.1, WP_073422435.1, WP_073422616.1, WP_073422523.1, WP_073422448.1, WP_073418578.1